Organism: Cucumis sativus. Proteins placed by automatic annotation (unreviewed entries).

Sub-pathway: (S)-dihydroorotate from bicarbonate
Step 1 of 3: carbamoyl-phosphate synthase (ammonia) (EC 6.3.4.16). Genes: Csa_7G189190 (A0A0A0K592)
  hydrogencarbonate + NH4(+) + 2 ATP = carbamoyl phosphate + 2 ADP + phosphate + 2 H(+) [RHEA:18029]
Step 2 of 3: aspartate carbamoyltransferase (EC 2.1.3.2). Genes: Csa_3G074470 (A0A0A0L2Y6)
  carbamoyl phosphate + L-aspartate = N-carbamoyl-L-aspartate + phosphate + H(+) [RHEA:20013]
Step 3 of 3: dihydroorotase (EC 3.5.2.3). Genes: Csa_3G824970 (A0A0A0LG11)
  (S)-dihydroorotate + H2O = N-carbamoyl-L-aspartate + H(+) [RHEA:24296]

Sub-pathway: orotate from (S)-dihydroorotate (quinone route)
Step 1 of 1: dihydroorotate dehydrogenase (quinone) (EC 1.3.5.2). Genes: Csa_5G352620 (A0A0A0KRD3), Csa_5G352610 (A0A0A0KTA1), Csa_1G571860 (A0A0A0LYK0)
  (S)-dihydroorotate + a quinone = orotate + a quinol [RHEA:30187]

Sub-pathway: UMP from orotate
Step 2 of 2: orotidine-5'-phosphate decarboxylase (EC 4.1.1.23); orotate phosphoribosyltransferase (EC 2.4.2.10). Genes: Csa_5G456730 (A0A0A0KNB1)
  orotidine 5'-phosphate + H(+) = UMP + CO2 [RHEA:11596]
  orotidine 5'-phosphate + diphosphate = orotate + 5-phospho-alpha-D-ribose 1-diphosphate [RHEA:10380]

Pathway: UMP biosynthesis via de novo pathway (pyrimidine metabolism) in Cucumis sativus.
